Cationic antimicrobial peptide (CAMP) resistance - Borrelia lusitaniae
KEGG pathway blus01503
Organism: Borrelia lusitaniae (Prokaryotes > Bacteria > Spirochaetota > Borreliella)
The steps and any description are KEGG's general ones. This genome's genes are matched to them by orthology.
Class: Human Diseases > Drug resistance: antimicrobial

[Genes]
  QIA24_03845: LysM peptidoglycan-binding domain-containing protein [K01448; EC 3.5.1.28]
  QIA24_04060: N-acetylmuramoyl-L-alanine amidase [K01448; EC 3.5.1.28]
  QIA24_01395: efflux RND transporter periplasmic adaptor subunit [K03585]
